# Protein modification > lipidation > glycophosphatidylinositol (GPI) anchor addition > GPI pre-assembly > GPI N-acetylglucosamine transferase complex > component PIG-A

Organism: Eragrostis curvula
Source: MapMan bin assignment (PLAZA 5.0)

Genes assigned to this bin (3):
- EJB05_12122
- EJB05_13123
- EJB05_57334

Identifier: 18.3.4.1.1.1
Parent bin: Protein modification > lipidation > glycophosphatidylinositol (GPI) anchor addition > GPI pre-assembly > GPI N-acetylglucosamine transferase complex
